A KEGG organism pathway
Organism: Psychromonas ingrahamii (Prokaryotes > Bacteria > other Gammaproteobacteria > Psychromonas)
Projected from a reference pathway through KEGG orthologs, so not all of it need apply to this organism.

Reactions
L-Leucine <=> 4-Methyl-2-oxopentanoate. L-Leucine + 2-Oxoglutarate <=> 4-Methyl-2-oxopentanoate + L-Glutamate (R01090, EC 2.6.1.42). Catalysed by branched-chain amino acid aminotransferase: Ping_2596.
4-Methyl-2-oxopentanoate + Thiamin diphosphate => 3-Methyl-1-hydroxybutyl-ThPP. 4-Methyl-2-oxopentanoate + Thiamin diphosphate <=> 3-Methyl-1-hydroxybutyl-ThPP + CO2 (R07601, EC 1.2.4.4). Catalysed by 2-oxoisovalerate dehydrogenase E1 component: Ping_2782.
3-Methyl-1-hydroxybutyl-ThPP + Enzyme N6-(lipoyl)lysine <=> [Dihydrolipoyllysine-residue (2-methylpropanoyl)transferase] S-(3-methylbutanoyl)dihydrolipoyllysine + Thiamin diphosphate (R07602, EC 1.2.4.4). Catalysed by 2-oxoisovalerate dehydrogenase E1 component: Ping_2782.
Enzyme N6-(dihydrolipoyl)lysine => Enzyme N6-(lipoyl)lysine. Enzyme N6-(dihydrolipoyl)lysine + NAD+ <=> Enzyme N6-(lipoyl)lysine + NADH + H+ (R07618, EC 1.8.1.4). Catalysed by dihydrolipoyl dehydrogenase: Ping_2779, Ping_2925, Ping_3471.
3-Methyl-2-oxobutanoic acid + Thiamin diphosphate => 2-Methyl-1-hydroxypropyl-ThPP. 3-Methyl-2-oxobutanoic acid + Thiamin diphosphate <=> 2-Methyl-1-hydroxypropyl-ThPP + CO2 (R07599, EC 1.2.4.4). Catalysed by 2-oxoisovalerate dehydrogenase E1 component: Ping_2782.
2-Methyl-1-hydroxypropyl-ThPP + Enzyme N6-(lipoyl)lysine <=> [Dihydrolipoyllysine-residue (2-methylpropanoyl)transferase] S-(2-methylpropanoyl)dihydrolipoyllysine + Thiamin diphosphate (R07600, EC 1.2.4.4). Catalysed by 2-oxoisovalerate dehydrogenase E1 component: Ping_2782.
(S)-3-Methyl-2-oxopentanoic acid + Thiamin diphosphate => 2-Methyl-1-hydroxybutyl-ThPP. (S)-3-Methyl-2-oxopentanoic acid + Thiamin diphosphate <=> 2-Methyl-1-hydroxybutyl-ThPP + CO2 (R07603, EC 1.2.4.4). Catalysed by 2-oxoisovalerate dehydrogenase E1 component: Ping_2782.
Enzyme N6-(lipoyl)lysine + 2-Methyl-1-hydroxybutyl-ThPP => [Dihydrolipoyllysine-residue (2-methylpropanoyl)transferase] S-(2-methylbutanoyl)dihydrolipoyllysine + Thiamin diphosphate. 2-Methyl-1-hydroxybutyl-ThPP + Enzyme N6-(lipoyl)lysine <=> [Dihydrolipoyllysine-residue (2-methylpropanoyl)transferase] S-(2-methylbutanoyl)dihydrolipoyllysine + Thiamin diphosphate (R07604, EC 1.2.4.4). Catalysed by 2-oxoisovalerate dehydrogenase E1 component: Ping_2782.
2-Methylbut-2-enoyl-CoA => (2S,3S)-3-Hydroxy-2-methylbutanoyl-CoA. (2S,3S)-3-Hydroxy-2-methylbutanoyl-CoA <=> 2-Methylbut-2-enoyl-CoA + H2O (R04204, EC 4.2.1.17). Catalysed by enoyl-CoA hydratase: Ping_0655; 3-hydroxyacyl-CoA dehydrogenase / enoyl-CoA hydratase / 3-hydroxybutyryl-CoA epimerase: Ping_2604.
(2S,3S)-3-Hydroxy-2-methylbutanoyl-CoA <=> 2-Methylacetoacetyl-CoA. (2S,3S)-3-Hydroxy-2-methylbutanoyl-CoA + NAD+ <=> 2-Methylacetoacetyl-CoA + NADH + H+ (R04203, EC 1.1.1.35). Catalysed by 3-hydroxyacyl-CoA dehydrogenase / enoyl-CoA hydratase / 3-hydroxybutyryl-CoA epimerase: Ping_2604.
2-Methylacetoacetyl-CoA => Propanoyl-CoA + Acetyl-CoA. Propanoyl-CoA + Acetyl-CoA <=> CoA + 2-Methylacetoacetyl-CoA (R00927, EC 2.3.1.16). Catalysed by acetyl-CoA acyltransferase: Ping_2605.
Acetyl-CoA <=> Acetoacetyl-CoA. 2 Acetyl-CoA <=> CoA + Acetoacetyl-CoA (R00238, EC 2.3.1.16, 2.3.1.9). Catalysed by acetyl-CoA C-acetyltransferase: Ping_2401; acetyl-CoA acyltransferase: Ping_2605.
2-Methylprop-2-enoyl-CoA => (S)-3-Hydroxyisobutyryl-CoA. 2-Methylprop-2-enoyl-CoA + H2O <=> (S)-3-Hydroxyisobutyryl-CoA (R04224, EC 4.2.1.17). Catalysed by enoyl-CoA hydratase: Ping_0655; 3-hydroxyacyl-CoA dehydrogenase / enoyl-CoA hydratase / 3-hydroxybutyryl-CoA epimerase: Ping_2604.
3-Methylcrotonyl-CoA <=> 3-Hydroxyisovaleryl-CoA. 3-Hydroxyisovaleryl-CoA <=> 3-Methylcrotonyl-CoA + H2O (R04137, EC 4.2.1.17). Catalysed by enoyl-CoA hydratase: Ping_0655; 3-hydroxyacyl-CoA dehydrogenase / enoyl-CoA hydratase / 3-hydroxybutyryl-CoA epimerase: Ping_2604.
L-Valine <=> 3-Methyl-2-oxobutanoic acid. L-Valine + 2-Oxoglutarate <=> 3-Methyl-2-oxobutanoic acid + L-Glutamate (R01214, EC 2.6.1.42). Catalysed by branched-chain amino acid aminotransferase: Ping_2596.
2-Methyl-3-oxopropanoate => Propanoyl-CoA. 2-Methyl-3-oxopropanoate + CoA + NAD+ <=> Propanoyl-CoA + CO2 + NADH + H+ (R00922, EC 1.2.1.27). Catalysed by malonate-semialdehyde dehydrogenase (acetylating) / methylmalonate-semialdehyde dehydrogenase: Ping_2399.
L-Isoleucine <=> (S)-3-Methyl-2-oxopentanoic acid. L-Isoleucine + 2-Oxoglutarate <=> (S)-3-Methyl-2-oxopentanoic acid + L-Glutamate (R02199, EC 2.6.1.42). Catalysed by branched-chain amino acid aminotransferase: Ping_2596.
L-3-Aminoisobutanoate <=> (S)-Methylmalonate semialdehyde. L-3-Aminoisobutanoate + 2-Oxoglutarate <=> (S)-Methylmalonate semialdehyde + L-Glutamate (R04188, EC 2.6.1.22). Catalysed by 4-aminobutyrate aminotransferase / (S)-3-amino-2-methylpropionate transaminase / 5-aminovalerate transaminase: Ping_1889.

Name of this pathway: Valine, leucine and isoleucine degradation - Psychromonas ingrahamii
KEGG pathway pin00280
Class: Metabolism > Amino acid metabolism
